Path2Models BMID000000141272: Taurine and hypotaurine metabolism
Organism: Nitrosopumilus maritimus (strain SCM1)
1 reaction and 2 genes.
The model assigns no subsystems; reactions are grouped by the KEGG pathway of their KEGG reaction, so a group may be only a fragment of its pathway. Arrows are two-way because the pipeline did not curate directions.

reaction | equation | compartment | EC | gene rule | PMID
L-glutamate:NAD+ oxidoreductase (deaminating) | H2O + NAD(+) + L-glutamate <=> H(+) + NADH(2-) + NH4(+) + 2-oxoglutarate | intracellular | 1.4.1.2, 1.4.1.3, 1.4.1.4 | NMAR_RS02925 or NMAR_RS04620 | -